S-adenosylmethioninamine biosynthesis in Clostridium butyricum E4 str. BoNT E BL5262

Class: Amine and polyamine biosynthesis. Proteins placed by automatic annotation (unreviewed entries).

Sub-pathway: S-adenosylmethioninamine from S-adenosyl-L-methionine
Step 1 of 1: adenosylmethionine decarboxylase (EC 4.1.1.50). Genes: speD (CLP_3122, C4IHG1)
  S-adenosyl-L-methionine + H(+) = S-adenosyl 3-(methylsulfanyl)propylamine + CO2 [RHEA:15981]
